Folate biosynthesis in Sphaerochaeta pleomorpha Grapes

Genome GCF_000236685.1 (Spirochaetota); 8 of 9 orthologous groups present.

- FolE, GTP cyclohydrolase I (COG0302; EC 3.5.4.16): SPIGRAPES_RS04905 (WP_014269665.1, 198 aa)
  GTP + H2O = 7,8-dihydroneopterin 3'-triphosphate + formate + H(+)
- NIF3, GTP cyclohydrolase II (COG0327; EC 3.5.4.16): SPIGRAPES_RS10255 (WP_041385275.1, 250 aa)
  GTP + H2O = 7,8-dihydroneopterin 3'-triphosphate + formate + H(+)
- PhoA, Alkaline phosphatase (COG1785; EC 3.1.3.1): SPIGRAPES_RS09760 (WP_014270592.1, 495 aa)
  a phosphate monoester + H2O = an alcohol + phosphate
- FolB, Dihydroneopterin aldolase (COG1539; EC 4.1.2.25): SPIGRAPES_RS04920 (WP_014269668.1, 126 aa)
  7,8-dihydroneopterin = 6-hydroxymethyl-7,8-dihydropterin + glycolaldehyde
- FolK, 7,8-dihydro-6-hydroxymethylpterin-pyrophosphokinase (COG0801; EC 2.7.6.3): SPIGRAPES_RS04925 (WP_014269669.1, 152 aa)
  6-hydroxymethyl-7,8-dihydropterin + ATP = (7,8-dihydropterin-6-yl)methyl diphosphate + AMP + H(+)
- FolP, Dihydropteroate synthase (COG0294; EC 2.5.1.15): SPIGRAPES_RS04915 (WP_041385010.1, 272 aa)
  (7,8-dihydropterin-6-yl)methyl diphosphate + 4-aminobenzoate = 7,8-dihydropteroate + diphosphate
- FolC, Folylpolyglutamate synthase/Dihydrofolate synthase (COG0285; EC 6.3.2.12;EC 6.3.2.17): SPIGRAPES_RS16100 (WP_245535448.1, 435 aa)
  7,8-dihydropteroate + L-glutamate + ATP = 7,8-dihydrofolate + ADP + phosphate + H(+); (6S)-5,6,7,8-tetrahydrofolyl-(gamma-L-Glu)(n) + L-glutamate + ATP = (6S)-5,6,7,8-tetrahydrofolyl-(gamma-L-Glu)(n+1) + ADP + phosphate + H(+)
- FolA, Dihydrofolate reductase (COG0262; EC 1.5.1.3): SPIGRAPES_RS11685 (WP_014270959.1, 188 aa), SPIGRAPES_RS13520 (WP_014271311.1, 176 aa)
  (6S)-5,6,7,8-tetrahydrofolate + NADP(+) = 7,8-dihydrofolate + NADPH + H(+)
Not found in this genome: FolE2 (COG1469)
